Organism: Agathobaculum NTUH-O15-33, genome GCF_033193315.1 (Clostridia); 1 of 6 orthologous groups of one pathway present.

- ChiX, Type X secretion system peptidoglycan hydrolase component ChiX (COG6078): RWV98_RS14025 (WP_317861521.1, 420 aa)
Not found in this genome: ChiW (COG6077), ChiY (COG6079), ChiZ (COG6080), LydA (COG6081), ZliS (COG3926)

Pathway or system: Type X secretion system.
